# Styrene degradation - Enterococcus gallinarum
KEGG pathway ega00643
Organism: Enterococcus gallinarum (Prokaryotes > Bacteria > Bacilli > Enterococcus)
Genes are placed on KEGG's reference pathway by orthology. The organism may not use every step.
Class: Metabolism > Xenobiotics biodegradation and metabolism

## Reactions
- Acrylamide => Acrylic acid. Acrylic acid + Ammonia <=> Acrylamide + H2O (R05551, EC 3.5.1.4). Catalysed by amidase: AL523_00690.
- 3-Vinylcatechol => 2-Hydroxy-6-oxoocta-2,4,7-trienoate. 3-Vinylcatechol + Oxygen <=> 2-Hydroxy-6-oxoocta-2,4,7-trienoate (R05404, EC 1.13.11.2). Catalysed by catechol 2,3-dioxygenase: AL523_07100, AL523_11745.
- 2-Phenylacetamide => Phenylacetic acid. 2-Phenylacetamide + H2O <=> Phenylacetic acid + Ammonia (R02540, EC 3.5.1.4). Catalysed by amidase: AL523_00690.
